UMP biosynthesis via de novo pathway in Nonlabens agnitus

Class: Pyrimidine metabolism. Proteins placed by automatic annotation (unreviewed entries).

Sub-pathway: (S)-dihydroorotate from bicarbonate
Step 1 of 3: carbamoyl-phosphate synthase (glutamine-hydrolyzing) (EC 6.3.5.5); glutaminase (EC 3.5.1.2). Genes: carA (BST86_00930, A0A2S9WQK2)
  hydrogencarbonate + L-glutamine + 2 ATP + H2O = carbamoyl phosphate + L-glutamate + 2 ADP + phosphate + 2 H(+) [RHEA:18633]
  L-glutamine + H2O = L-glutamate + NH4(+) [RHEA:15889]
Step 2 of 3: aspartate carbamoyltransferase (EC 2.1.3.2). Genes: pyrB (BST86_06505, A0A2S9WTI0)
  carbamoyl phosphate + L-aspartate = N-carbamoyl-L-aspartate + phosphate + H(+) [RHEA:20013]

Sub-pathway: orotate from (S)-dihydroorotate (quinone route)
Step 1 of 1: dihydroorotate dehydrogenase (quinone) (EC 1.3.5.2). Genes: pyrD (BST86_08220, A0A2S9WUR8)
  (S)-dihydroorotate + a quinone = orotate + a quinol [RHEA:30187]

Sub-pathway: UMP from orotate
Step 1 of 2: orotate phosphoribosyltransferase (EC 2.4.2.10). Genes: pyrE (BST86_00680, A0A2S9WQG7)
  orotidine 5'-phosphate + diphosphate = orotate + 5-phospho-alpha-D-ribose 1-diphosphate [RHEA:10380]
Step 2 of 2: orotidine-5'-phosphate decarboxylase (EC 4.1.1.23). Genes: pyrF (BST86_02590, A0A2S9WRF8)
  orotidine 5'-phosphate + H(+) = UMP + CO2 [RHEA:11596]
